Methane metabolism - Aerococcus loyolae
KEGG pathway aloy00680
Organism: Aerococcus loyolae (Prokaryotes > Bacteria > Bacilli > Aerococcus)
Derived from the reference map by orthology, which does not show that the pathway is active here.
Class: Metabolism > Energy metabolism

[Serine biosynthesis, glycerate-3P => serine (module M00020, complete in this genome)]
Step 1: 3-Phospho-D-glycerate => 3-Phosphonooxypyruvate. 3-Phospho-D-glycerate + NAD+ <=> 3-Phosphonooxypyruvate + NADH + H+ (R01513, EC 1.1.1.95). Catalysed by D-3-phosphoglycerate dehydrogenase / 2-oxoglutarate reductase: CJ190_003655.
Step 2: 3-Phosphonooxypyruvate => O-Phospho-L-serine. O-Phospho-L-serine + 2-Oxoglutarate <=> 3-Phosphonooxypyruvate + L-Glutamate (R04173, EC 2.6.1.52). Catalysed by phosphoserine aminotransferase: serC (CJ190_003650).
Step 3: O-Phospho-L-serine => L-Serine. O-Phospho-L-serine + H2O <=> L-Serine + Orthophosphate (R00582, EC 3.1.3.3). Catalysed by phosphoserine phosphatase: CJ190_001400.

[Formaldehyde assimilation, ribulose monophosphate pathway (module M00345, partly present)]
Step 1: D-Ribulose 5-phosphate + Formaldehyde => D-arabino-Hex-3-ulose 6-phosphate. Reaction R05338. No gene is listed for this step.
Step 2: D-arabino-Hex-3-ulose 6-phosphate => D-Fructose 6-phosphate. Reaction R05339. No gene is listed for this step.
Step 3: D-Fructose 6-phosphate => D-Fructose 1,6-bisphosphate. ATP + D-Fructose 6-phosphate <=> ADP + D-Fructose 1,6-bisphosphate (R00756, EC 2.7.1.11). Catalysed by 6-phosphofructokinase 1: pfkA (CJ190_003200).
Step 4: D-Fructose 1,6-bisphosphate <=> D-Glyceraldehyde 3-phosphate. D-Fructose 1,6-bisphosphate <=> Glycerone phosphate + D-Glyceraldehyde 3-phosphate (R01068, EC 4.1.2.13). Catalysed by fructose-bisphosphate aldolase, class II: CJ190_000845.

[Further reactions]
- Glycine => L-Serine. 5,10-Methylenetetrahydrofolate + Glycine + H2O <=> Tetrahydrofolate + L-Serine (R00945, EC 2.1.2.1). Catalysed by glycine hydroxymethyltransferase: glyA (CJ190_003780).
- 2-Phospho-D-glycerate <=> Phosphoenolpyruvate. 2-Phospho-D-glycerate <=> Phosphoenolpyruvate + H2O (R00658, EC 4.2.1.11). Catalysed by enolase 1/2/3: eno (CJ190_003630).
- Phosphoenolpyruvate => Oxaloacetate. Orthophosphate + Oxaloacetate <=> H2O + Phosphoenolpyruvate + CO2 (R00345, EC 4.1.1.31). Catalysed by phosphoenolpyruvate carboxylase: ppc (CJ190_008950).
- Acetate <=> Acetyl phosphate. ATP + Acetate <=> ADP + Acetyl phosphate (R00315, EC 2.7.2.1). Catalysed by acetate kinase: CJ190_005140.
- Acetyl phosphate <=> Acetyl-CoA. Acetyl-CoA + Orthophosphate <=> CoA + Acetyl phosphate (R00230, EC 2.3.1.8). Catalysed by phosphate acetyltransferase: pta (CJ190_006410).
- D-Fructose 1,6-bisphosphate => D-Fructose 6-phosphate. D-Fructose 1,6-bisphosphate + H2O <=> D-Fructose 6-phosphate + Orthophosphate (R00762, EC 3.1.3.11). Catalysed by fructose-1,6-bisphosphatase III: CJ190_008125.
- L-Serine => 5,10-Methylenetetrahydromethanopterin. L-Serine + 5,6,7,8-Tetrahydromethanopterin <=> 5,10-Methylenetetrahydromethanopterin + Glycine + H2O (R09099, EC 2.1.2.1). Catalysed by glycine hydroxymethyltransferase: glyA.
- 2-Phospho-D-glycerate <=> 3-Phospho-D-glycerate (R01518, EC 5.4.2.11). Catalysed by 2,3-bisphosphoglycerate-dependent phosphoglycerate mutase: CJ190_006170, gpmA (CJ190_006175).

[Modules complete in this genome]
- Serine biosynthesis, glycerate-3P => serine (M00020)
